KBase model GCF_000019365.1, a genome-scale metabolic model of Methylobacterium sp. 4-46: subsystems with one or two reactions
The model file names no subsystems; reactions are grouped by the subsystem or pathway that their identifiers have in BiGG, VMH, KEGG or MetaCyc, so a group may be only a fragment of its pathway.

Biosynthesis of siderophore group nonribosomal peptides
1. Isochorismate pyruvate-hydrolase, EC 3.3.2.1
   H2O + Isochorismate => Pyruvate + 2,3-Dihydroxy-2,3-dihydrobenzoate  (cytosol)
   Genes: M446_RS18600 and M446_RS12705 and M446_RS08725 and M446_RS02350
2. isochorismate pyruvate-lyase (salicylate-forming), EC 4.2.99.21
   Isochorismate => Pyruvate + SALC  (cytosol)
   Genes: M446_RS27635 and M446_RS02135

Cysteine Metabolism
1. Sulfate adenyltransferase
   H2O + ATP + GTP + Sulfate <=> Phosphate + PPi + GDP + H+ + APS  (cytosol)
   Genes: M446_RS26475
2. O3-acetyl-L-serine:thiosulfate 2-amino-2-carboxyethyltransferase (reducing, L-cysteine-forming), EC 2.5.1.47, 2.5.1.49
   H2S2O3 + O-Acetyl-L-serine + trdrd => Acetate + H+ + Sulfite + L-Cysteine + trdox  (cytosol)
   Genes: M446_RS21395 and M446_RS11060

glycerol-3-phosphate to cytochrome bo oxidase electron transfer
1. sn-glycerol 3-phosphate:ubiquinone-8 oxidoreductase, EC 1.1.5.3, 1.1.99.5
   Glycerol-3-phosphate + Ubiquinone-8 => Glycerone-phosphate + Ubiquinol-8  (cytosol)
   Genes: M446_RS09325
2. anaerobic glycerol-3-phosphate dehydrogenase, EC 1.1.5.3, 1.1.99.5
   Glycerol-3-phosphate + 2-Demethylmenaquinone 8 => Glycerone-phosphate + 2-Demethylmenaquinol 8  (cytosol)
   Genes: M446_RS09325

superpathway of (Kdo)2-lipid A biosynthesis
1. D-arabinose-5-phosphate aldose-ketose-isomerase, EC 5.3.1.13
   D-Arabinose5-phosphate <=> D-Ribulose5-phosphate  (cytosol)
   Genes: M446_RS09425

(aminomethyl)phosphonate degradation
1. diphosphate phosphohydrolase, EC 3.6.1.1
   H2O + PPi => 2 Phosphate + H+  (cytosol)
   Genes: M446_RS12735

Taurine and hypotaurine metabolism
1. ATP:acetate phosphotransferase, EC 2.7.2.1, 2.7.2.15
   ATP + Acetate <=> ADP + Acetylphosphate  (cytosol)
   Genes: M446_RS05705 and M446_RS07300 and M446_RS07350 and M446_RS19000 and M446_RS29460
2. acetyl-CoA:phosphate acetyltransferase, EC 2.3.1.8
   Phosphate + Acetyl-CoA <=> CoA + Acetylphosphate  (cytosol)
   Genes: M446_RS07355 and M446_RS29465

Amino acids and related molecules
1. D-O-Phosphoserine phosphohydrolase, EC 3.1.3.3
   H2O + D-O-Phosphoserine => Phosphate + D-Serine  (cytosol)
   Genes: M446_RS31770

Polycyclic aromatic hydrocarbon degradation
1. 1-hydroxy-2-naphthoate,NADH:oxygen oxidoreductase (2-hydroxylating, decarboxylating), EC 1.14.13.1, 1.14.13.135
   NADH + O2 + 2 H+ + 1-Hydroxy-2-naphthoate => H2O + NAD + CO2 + 1,2-Naphthalenediol  (cytosol)
   Genes: M446_RS30965 and M446_RS32730

spermine and spermidine degradation I
1. Spermidine acetyltransferase, EC 2.3.1.57
   Acetyl-CoA + Spermidine => CoA + H+ + N1-Acetylspermidine  (cytosol)
   Genes: M446_RS12745

Transport, Vacuolar
1. H2Ot5
   H2O [cytosol] => H2O [extracellular space]

Purine and Pyrimidine Biosynthesis
1. dihydroorotic acid (menaquinone-8), EC 1.3.3.1
   S-Dihydroorotate + Menaquinone 8 => Orotate + Menaquinol 8  (cytosol)
   Genes: (M446_RS14415 and M446_RS14410) or M446_RS15605

Transport, extracellular
1. calcium transport in/out via proton antiporter, EC 2.A.19.-.-
   Ca2+ [cytosol] + H+ [extracellular space] <=> Ca2+ [extracellular space] + H+ [cytosol]
   Genes: M446_RS01280
2. L-lactate reversible transport via proton symport
   H+ [extracellular space] + L-Lactate [extracellular space] <=> H+ [cytosol] + L-Lactate [cytosol]
   Genes: M446_RS30200

Cyanoamino acid metabolism
1. (5-Glutamyl)-peptide:amino-acid 5-glutamyltransferase, EC 2.3.2.2
   L-Glutamate + L-3-Cyanoalanine <=> H2O + gamma-Glutamyl-beta-cyanoalanine  (cytosol)
   Genes: M446_RS12180 and M446_RS22460 and M446_RS21820 and M446_RS23525 and M446_RS13620

Vitamin B12 metabolism
1. Precorrin 3A + Oxygen <=> Precorrin 3B
   0.5 O2 + H+ + Precorrin 3A <=> Precorrin 3B  (cytosol)
   Genes: M446_RS11635

Butirosin and neomycin biosynthesis
1. FMNH2:NAD+ oxidoreductase, EC 1.5.1.-, 1.5.1.29, 1.5.1.39
   NADH + FMN + 2 H+ => NAD + FMNH2  (cytosol)
   Genes: M446_RS24705 and M446_RS10345

catechol degradation to beta-ketoadipate
1. 2,5-Dihydro-5-oxofuran-2-acetate lyase (decyclizing), EC 5.5.1.1
   Muconolactone <=> H+ + cis,cis-Muconate  (cytosol)
   Genes: M446_RS17400 and M446_RS06290 and M446_RS21760
2. 5-oxo-2,5-dihydrofuran-2-acetate delta3-delat2-isomerase, EC 5.3.3.4
   Muconolactone <=> 3-oxoadipate-enol-lactone  (cytosol)
   Genes: M446_RS06295

superpathway of phospholipid biosynthesis I (bacteria)
1. acyl-CoA:sn-glycerol-3-phosphate 1-O-acyltransferase, EC 2.3.1.15
   Glycerol-3-phosphate + strcoa => CoA + 1-octadecanoyl-sn-glycerol 3-phosphate  (cytosol)
   Genes: M446_RS30140 and M446_RS20790

Peptidoglycan Metabolism
1. Undecaprenyl-diphospho-N-acetylmuramoyl-(N-acetylglucosamine)-, EC 6.3.1.2
   ATP + NH3 + Undecaprenyl-diphospho-N-acetylmuramoyl-(N-acetylglucosamine)-L-alanyl-D-glutamyl-L-lysyl-D-alanyl-D-alanine => ADP + Phosphate + H+ + Undecaprenyl-diphospho-N-acetylmuramoyl-(N-acetylglucosamine)-L-alanyl-D-glutaminyl-L-lysyl-D-alanyl-D-alanine  (cytosol)
   Genes: M446_RS31900

Aminobenzoate degradation
1. Acylamide aminohydrolase, EC 3.5.1.4
   H2O + Benzamide => NH3 + Benzoate  (cytosol)
   Genes: M446_RS02945 and M446_RS25130
2. 4-Nitrophenyl phosphate phosphohydrolase, EC 3.1.3.1, 3.1.3.2, 3.1.3.41
   H2O + 4-Nitrophenyl phosphate => Phosphate + PNP  (cytosol)
   Genes: M446_RS07995 and M446_RS08015 and M446_RS34225 and M446_RS34390 and M446_RS31230 and M446_RS12690 and M446_RS30305 and M446_RS00610

Transport, Outer Membrane Porin
1. FE3t4
   fe3 [extracellular space] => fe3 [cytosol]
   Genes: M446_RS02110 and M446_RS02105
2. Potassium uptake, EC 1.A.1.-.-
   K+ [extracellular space] <=> K+ [cytosol]
   Genes: M446_RS14645

Transport, periplasmatic
1. Uridine permease
   H+ [extracellular space] + Uridine [extracellular space] <=> H+ [cytosol] + Uridine [cytosol]
   Genes: M446_RS01390

superoxide radicals degradation
1. Superoxide:superoxide oxidoreductase, EC 1.15.1.1
   2 H+ + 2 O2- => O2 + H2O2  (cytosol)
   Genes: (M446_RS29765 and M446_RS25585) or M446_RS11335 or M446_RS29765

superpathway of chorismate metabolism
1. GTP 7,8-8,9-dihydrolase, EC 3.5.4.16
   H2O + GTP => Formate + H+ + 7,8-Dihydroneopterin 3'-triphosphate  (cytosol)
   Genes: M446_RS30585
2. 1,4-dihydroxy-2-naphthoate octaprenyltransferase, EC 2.5.1.74
   1-4-Dihydroxy-2-naphthoate + Farnesylfarnesylgeraniol => CO2 + PPi + 2-Demethylmenaquinol 8  (cytosol)

Citric Acid Cycle
1. fumarate reductase, EC 1.3.99.1
   Fumarate + Menaquinol 8 <=> Succinate + Menaquinone 8  (cytosol)
   Genes: M446_RS29180 or (M446_RS29170 and M446_RS29175 and M446_RS13445 and M446_RS09150) or (M446_RS29180 and M446_RS29190)
2. fumarate reductase, EC 1.3.99.1
   Fumarate + 2-Demethylmenaquinol 8 <=> Succinate + 2-Demethylmenaquinone 8  (cytosol)
   Genes: M446_RS29180 or (M446_RS29170 and M446_RS29175 and M446_RS13445 and M446_RS09150) or (M446_RS29180 and M446_RS29190)

Dioxin degradation
1. salicylate,NADH:oxygen oxidoreductase (1-hydroxylating, decarboxylating), EC 1.14.13.1
   NADH + O2 + 2 H+ + SALC => H2O + NAD + CO2 + Catechol  (cytosol)
   Genes: M446_RS32730 and M446_RS30965

Oxidoreduction of electron transfer metabolites
1. NADH dehydrogenase (ubiquinone-8 & 3.5 protons), EC 1.6.5.3
   NADH [cytosol] + 4.5 H+ [cytosol] + Ubiquinone-8 [cytosol] <=> NAD [cytosol] + 3.5 H+ [extracellular space] + Ubiquinol-8 [cytosol]
   Genes: M446_RS21085 and M446_RS21055 and M446_RS21060 and M446_RS21045 and M446_RS21020 and M446_RS21025 and M446_RS21070 and M446_RS21040 and M446_RS21050 and M446_RS21065 and M446_RS21035 and M446_RS21030 and M446_RS21075 and M446_RS21080

rubber biosynthesis
1. Farnesyl diphosphate:Isopentenyl diphosphate farnesyl cistransferase, EC 2.5.1.-
   Isopentenyldiphosphate + Farnesyldiphosphate => PPi + H+ + trans,trans,cis-Geranylgeranyl diphosphate  (cytosol)
   Genes: M446_RS03110 and M446_RS02290

Alanine and Aspartate Metabolism
1. D-Amino acid dehydrogenase, EC 1.4.99.1
   H2O + FAD + H+ + D-Alanine <=> NH3 + Pyruvate + FADH2  (cytosol)
   Genes: M446_RS18430 and M446_RS17405 and M446_RS16530 and M446_RS10050

heterolactic fermentation
1. rxn11040, EC 1.1.1.343, 1.1.1.44
   NAD + 6-Phospho-D-gluconate <=> NADH + CO2 + D-Ribulose5-phosphate  (cytosol)
   Genes: M446_RS32490

ATP biosynthesis
1. F(1)-ATPase, EC 3.6.3.14, 7.1.2.2
   ADP [cytosol] + Phosphate [cytosol] + 4 H+ [extracellular space] <=> H2O [cytosol] + ATP [cytosol] + 3 H+ [cytosol]
   Genes: M446_RS32150 and M446_RS32145 and M446_RS33610 and M446_RS32135 and M446_RS32130 and M446_RS32140

adenosylcobalamin biosynthesis II (aerobic)
1. S-adenosyl-L-methionine:uroporphyrinogen-III C-methyltransferase, EC 2.1.1.107
   S-Adenosyl-L-methionine + UroporphyrinogenIII <=> S-Adenosyl-homocysteine + H+ + Precorrin 1  (cytosol)
   Genes: M446_RS17990
2. S-adenosyl-L-methionine:precorrin-1 C-methyltransferase, EC 2.1.1.107
   S-Adenosyl-L-methionine + Precorrin 1 <=> S-Adenosyl-homocysteine + Precorrin 2  (cytosol)
   Genes: M446_RS17990

aerobic respiration I (cytochrome c)
1. dihydronicotinamide adenine dinucleotide-coenzyme Q reductase, EC 1.6.5.2, 1.6.5.3, 1.6.5.9
   NADH + H+ + Ubiquinone-8 => NAD + Ubiquinol-8  (cytosol)
   Genes: (M446_RS21750 and M446_RS27360 and M446_RS05915) or M446_RS27335
2. fumarate reductase complex (i.e. FRD, involved in anaerobic respiration, repressed in aerobic respiration), EC 1.3.5.1, 1.3.99.1
   Succinate + Ubiquinone-8 <=> Fumarate + Ubiquinol-8  (cytosol)
   Genes: M446_RS29180 or (M446_RS29170 and M446_RS09150 and M446_RS13445 and M446_RS29175) or (M446_RS29180 and M446_RS29190)

enterobacterial common antigen biosynthesis
1. UDP-N-acetyl-D-glucosamine:undecaprenyl-phosphate N-acetyl-D-glucosamine phosphotransferase, EC 2.7.8.33
   UDP-N-acetylglucosamine + Undecaprenylphosphate <=> UMP + Undecaprenyl diphospho N-acetyl-glucosamine  (cytosol)
   Genes: M446_RS00175

Selenocompound metabolism
1. ATP:selenide, water phosphotransferase, EC 2.7.9.3
   H2O + ATP + Selenide <=> Phosphate + AMP + 2 H+ + Selenophosphate  (cytosol)
   Genes: M446_RS29550

pyruvate to cytochrome bo oxidase electron transfer
1. pyruvic (cytochrome b1) dehydrogenase, EC 1.2.2.2, 1.2.5.1
   H2O + Pyruvate + Ubiquinone-8 => CO2 + Acetate + Ubiquinol-8  (cytosol)
   Genes: M446_RS20980

long-chain fatty acid activation
1. acyl-coenzyme A ligase, EC 6.2.1.3
   ATP + CoA + ocdca => PPi + AMP + H+ + strcoa  (cytosol)
   Genes: M446_RS29365 and M446_RS06175 and M446_RS10985 and M446_RS18465 and M446_RS29150 and M446_RS01145 and M446_RS00965 and M446_RS31565 and M446_RS13760 and M446_RS00845 and M446_RS13765 and M446_RS11040 and M446_RS33990 and M446_RS21945 and M446_RS25875
2. acyl-coenzyme A ligase, EC 6.2.1.3
   ATP + CoA + Myristic acid => PPi + AMP + H+ + Myristoyl-CoA  (cytosol)
   Genes: M446_RS29365 and M446_RS06175 and M446_RS10985 and M446_RS18465 and M446_RS29150 and M446_RS01145 and M446_RS00965 and M446_RS31565 and M446_RS13760 and M446_RS00845 and M446_RS13765 and M446_RS11040 and M446_RS33990 and M446_RS21945 and M446_RS25875

Methionine and cysteine metabolism
1. O-Succinyl-L-homoserine succinate-lyase (adding cysteine), EC 2.5.1.48
   Succinate + H+ + Cystathionine <=> L-Cysteine + O-Succinyl-L-homoserine  (cytosol)
   Genes: M446_RS01215 and M446_RS16475

L-valine degradation I
1. isobutyryl-CoA dehydrogenase, EC 1.3.8.-
   FADH2 + Methacrylyl-CoA => FAD + H+ + Isobutyryl-CoA  (cytosol)
   Genes: M446_RS11800

Valine, leucine, and isoleucine metabolism
1. 3-Hydroxy-2-methylpropanoate:NAD+ oxidoreductase, EC 1.1.1.31
   NAD + 3-Hydroxyisobutyrate <=> NADH + H+ + 3-Oxo-2-methylpropanoate  (cytosol)
   Genes: M446_RS11815 or (M446_RS09620 and M446_RS04320 and M446_RS22260 and M446_RS15800 and M446_RS01130 and M446_RS15720 and M446_RS21590)
2. 3-isopropylmalate dehydrogenase
   NAD + 2-Isopropylmalate => NADH + CO2 + 4MOP  (cytosol)

Carbon fixation pathways in prokaryotes
1. Succinate:(acceptor) oxidoreductase, EC 1.3.99.1
   Fumarate + FADH2 => FAD + Succinate + H+  (cytosol)
   Genes: M446_RS29170 or M446_RS29175 or (M446_RS29180 and M446_RS29190) or (M446_RS13445 and M446_RS09150)

superpathway of cytosolic glycolysis (plants), pyruvate dehydrogenase and TCA cycle
1. 2-Oxoglutarate dehydrogenase complex, EC 1.2.1.M9, 1.2.4.2, 1.8.1.4
   NAD + CoA + 2-Oxoglutarate <=> NADH + CO2 + Succinyl-CoA  (cytosol)
   Genes: M446_RS10265 or M446_RS10285 or M446_RS10275

Styrene degradation
1. AMID5, EC 3.5.1.4
   H2O + Acrylamide => NH3 + Acrylate  (cytosol)
   Genes: M446_RS02945 and M446_RS25130

Carbohydrates and related molecules
1. (R,R)-tartrate carboxy-lyase (D-glycerate-forming), EC 4.1.1.73
   H+ + Tartrate => CO2 + Glycerate  (cytosol)
   Genes: M446_RS32850 and M446_RS25290

trehalose biosynthesis I
1. UDPglucose:D-glucose-6-phosphate 1-alpha-D-glucosyltransferase, EC 2.4.1.15
   UDP-glucose + D-glucose-6-phosphate <=> UDP + Trehalose 6-phosphate  (cytosol)
   Genes: M446_RS33045

Nucleotide Metabolism
1. adenylate kinase (Inorganic triphosphate)
   AMP + Triphosphate <=> ADP + PPi  (cytosol)
   Genes: M446_RS01605 and M446_RS03805

arsenic detoxification (mammals)
1. arsenite transporter via uniport
   Arsenite [cytosol] <=> Arsenite [extracellular space]
   Genes: M446_RS09405

superpathway of histidine, purine, and pyrimidine biosynthesis
1. (S)-dihydroorotate:quinone oxidoreductase, EC 1.3.3.1, 1.3.5.2
   S-Dihydroorotate + Ubiquinone-8 => Orotate + Ubiquinol-8  (cytosol)
   Genes: (M446_RS14415 and M446_RS14410) or M446_RS15605

Respiration
1. Ferredoxin:NADP+ oxidoreductase, EC 1.18.1.2
   NADP + H+ + Reducedferredoxin <=> NADPH + Oxidizedferredoxin  (cytosol)
   Genes: M446_RS25470

Alternate Carbon
1. S-adenosyl-L-methionine:(E)-prop-1-ene-1,2,3-tricarboxylate 2'-O-methyltransferase, EC 2.1.1.144
   S-Adenosyl-L-methionine + trans-Aconitate <=> S-Adenosyl-homocysteine + (E)-3-(Methoxycarbonyl)pent-2-enedioate  (cytosol)
   Genes: M446_RS25420

pentose phosphate pathway (oxidative branch) I
1. D-glucose-6-phosphate:NADP+ 1-oxidoreductase, EC 1.1.1.363, 1.1.1.49
   NADP + D-glucose-6-phosphate <=> NADPH + H+ + 6-phospho-D-glucono-1-5-lactone  (cytosol)
   Genes: M446_RS32495 and M446_RS23180

Fatty acid activation
1. fatty-acid--CoA ligase (octadecenoate)
   ATP + CoA + octadecenoate => PPi + AMP + Octadecenoyl-CoA  (cytosol)
   Genes: M446_RS29365 and M446_RS06175 and M446_RS10985 and M446_RS18465 and M446_RS29150 and M446_RS01145 and M446_RS00965 and M446_RS31565 and M446_RS00845 and M446_RS13760 and M446_RS13765 and M446_RS11040 and M446_RS33990 and M446_RS21945 and M446_RS25875

Fatty acid synthesis
1. b-ketoacyl synthetase (n-C18:1)
   15 NADPH + Acetyl-CoA + 22 H+ + 8 Malonyl-CoA => 7 H2O + 15 NADP + 9 CoA + 8 CO2 + octadecenoate  (cytosol)

Lipid A-core biosynthesis (E. coli K-12)
1. heptosyltransferase I (LPS core synthesis), EC 2.4.-.-
   3 H+ + kdo2-lipid a + ADP-L-glycero-D-manno-heptose => ADP + heptosyl-kdo2-lipidA  (cytosol)
2. heptosyltransferase II (LPS core synthesis), EC 2.-.-.-
   ADP-L-glycero-D-manno-heptose + heptosyl-kdo2-lipidA => ADP + heptosyl-heptosyl-kdo2-lipidA  (cytosol)

Threonine and Lysine Metabolism
1. diaminopimelate dehydrogenase
   NADPH + NH3 + 2 H+ + tetrahydrodipicolinate => NADP + meso-2,6-Diaminopimelate  (cytosol)

L-lysine biosynthesis I
1. L-Aspartate-4-semialdehyde hydro-lyase (adding pyruvate and cyclizing), EC 4.2.1.52
   Pyruvate + L-Aspartate4-semialdehyde => 2 H2O + H+ + Dihydrodipicolinate  (cytosol)

Lipids
1. b-ketoacyl synthetase (n-C14:0)
   12 NADPH + Acetyl-CoA + 17 H+ + 6 Malonyl-CoA => 5 H2O + 12 NADP + 7 CoA + 6 CO2 + Myristic acid  (cytosol)

Toluene degradation
1. 4-Hydroxybenzaldehyde:NADP+ oxidoreductase, EC 1.2.1.7
   H2O + NADP + p-Hydroxybenzaldehyde => NADPH + 2 H+ + 4-Hydroxybenzoate  (cytosol)

1,3-propanediol biosynthesis (engineered)
1. D-glucose transport in via proton symport
   D-Glucose [extracellular space] + H+ [extracellular space] => D-Glucose [cytosol] + H+ [cytosol]

Teichoic acid biosynthesis
1. trans-hexaprenyltranstransferase, EC 2.5.1.-, 2.5.1.30
   Isopentenyldiphosphate + all-trans-Hexaprenyl diphosphate => PPi + H+ + all-trans-Heptaprenyl diphosphate  (cytosol)